# Coenzyme metabolism > prenylquinone biosynthesis > ubiquinone biosynthesis

Organism: Oryza sativa ssp. japonica
Source: MapMan bin assignment (PLAZA 5.0)

Coenzyme metabolism > prenylquinone biosynthesis > ubiquinone biosynthesis > 4-hydroxybenzoate:polyprenyl diphosphate transferase (COQ2) (3):
- Os08g0389300
- LOC4345268 (4-hydroxybenzoate polyprenyltransferase, mitochondrial)
- LOC4345469 (4-hydroxybenzoate geranyltransferase 2)

Coenzyme metabolism > prenylquinone biosynthesis > ubiquinone biosynthesis > hexaprenyldihydroxybenzoate O-methyltransferase (COQ3) (2):
LOC4340157 LOC4340158

Coenzyme metabolism > prenylquinone biosynthesis > ubiquinone biosynthesis > C-methyltransferase (COQ5) (1):
LOC4324310

Coenzyme metabolism > prenylquinone biosynthesis > ubiquinone biosynthesis > hydroxylase (COQ6) (1):
LOC4334721

Identifier: 7.8.3
Parent bin: Coenzyme metabolism > prenylquinone biosynthesis
Child terms with annotated genes: Coenzyme metabolism > prenylquinone biosynthesis > ubiquinone biosynthesis > 4-hydroxybenzoate:polyprenyl diphosphate transferase (COQ2) (3); Coenzyme metabolism > prenylquinone biosynthesis > ubiquinone biosynthesis > hexaprenyldihydroxybenzoate O-methyltransferase (COQ3) (2); Coenzyme metabolism > prenylquinone biosynthesis > ubiquinone biosynthesis > C-methyltransferase (COQ5) (1); Coenzyme metabolism > prenylquinone biosynthesis > ubiquinone biosynthesis > hydroxylase (COQ6) (1)
